Organism: Acinetobacter kookii. Proteins placed by automatic annotation (unreviewed entries).

Sub-pathway: 3-deoxy-D-manno-octulosonate from D-ribulose 5-phosphate
Step 2 of 3: 3-deoxy-8-phosphooctulonate synthase (EC 2.5.1.55). Genes: kdsA (SAMN05421732_103243, A0A1G6J7H7)
  D-arabinose 5-phosphate + phosphoenolpyruvate + H2O = 3-deoxy-alpha-D-manno-2-octulosonate-8-phosphate + phosphate [RHEA:14053]

Pathway: 3-deoxy-D-manno-octulosonate biosynthesis (carbohydrate biosynthesis) in Acinetobacter kookii.
